Pantothenate and CoA biosynthesis - Moritella yayanosii
KEGG pathway mya00770
Organism: Moritella yayanosii (Prokaryotes > Bacteria > other Gammaproteobacteria > Moritella)
Genes are placed on KEGG's reference pathway by orthology. The organism may not use every step.
Class: Metabolism > Metabolism of cofactors and vitamins

Pantothenate biosynthesis, valine/L-aspartate => pantothenate (module M00119, complete in this genome)
(1) L-Valine <=> 3-Methyl-2-oxobutanoic acid. L-Valine + 2-Oxoglutarate <=> 3-Methyl-2-oxobutanoic acid + L-Glutamate (R01214, EC 2.6.1.42). Catalysed by branched-chain amino acid aminotransferase: ilvE (MORIYA_2920).
(2) 3-Methyl-2-oxobutanoic acid => 2-Dehydropantoate. 5,10-Methylenetetrahydrofolate + 3-Methyl-2-oxobutanoic acid + H2O <=> Tetrahydrofolate + 2-Dehydropantoate (R01226, EC 2.1.2.11). Catalysed by 3-methyl-2-oxobutanoate hydroxymethyltransferase: panB (MORIYA_3861).
(3) 2-Dehydropantoate <=> (R)-Pantoate. (R)-Pantoate + NADP+ <=> 2-Dehydropantoate + NADPH + H+ (R02472, EC 1.1.1.169). Catalysed by 2-dehydropantoate 2-reductase: MORIYA_2378.
(4) New starting compound: L-Aspartate => beta-Alanine. L-Aspartate <=> beta-Alanine + CO2 (R00489, EC 4.1.1.11). Catalysed by aspartate 1-decarboxylase: panD (MORIYA_3859).
(5) (R)-Pantoate + beta-Alanine => Pantothenate. ATP + (R)-Pantoate + beta-Alanine <=> AMP + Diphosphate + Pantothenate (R02473, EC 6.3.2.1). Catalysed by pantoate--beta-alanine ligase: panC (MORIYA_3860).

Coenzyme A biosynthesis, pantothenate => CoA (module M00120, complete in this genome)
(1) Pantothenate => D-4'-Phosphopantothenate. ATP + Pantothenate <=> ADP + D-4'-Phosphopantothenate (R03018, EC 2.7.1.33). Catalysed by type I pantothenate kinase: coaA (MORIYA_3258).
(2) D-4'-Phosphopantothenate => (R)-4'-Phosphopantothenoyl-L-cysteine. CTP + D-4'-Phosphopantothenate + L-Cysteine <=> CMP + Diphosphate + (R)-4'-Phosphopantothenoyl-L-cysteine (R04231, EC 6.3.2.5). Catalysed by phosphopantothenoylcysteine decarboxylase / phosphopantothenate---cysteine ligase: dfp (MORIYA_3153).
(3) (R)-4'-Phosphopantothenoyl-L-cysteine => Pantetheine 4'-phosphate. (R)-4'-Phosphopantothenoyl-L-cysteine <=> Pantetheine 4'-phosphate + CO2 (R03269, EC 4.1.1.36). Catalysed by phosphopantothenoylcysteine decarboxylase / phosphopantothenate---cysteine ligase: dfp.
(4) Pantetheine 4'-phosphate <=> Dephospho-CoA. ATP + Pantetheine 4'-phosphate <=> Diphosphate + Dephospho-CoA (R03035, EC 2.7.7.3). Catalysed by pantetheine-phosphate adenylyltransferase: coaD (MORIYA_3159).
(5) Dephospho-CoA => CoA. ATP + Dephospho-CoA <=> ADP + CoA (R00130, EC 2.7.1.24). Catalysed by dephospho-CoA kinase: coaE (MORIYA_3292).

Further reactions
- Pantetheine 4'-phosphate <=> Dephospho-CoA. Dephospho-CoA + H2O <=> Pantetheine 4'-phosphate + AMP (R03036, EC 3.6.1.9). Catalysed by nucleoside triphosphate diphosphatase: mazG (MORIYA_2532).
- CoA + Apo-[acyl-carrier protein] => Acyl-carrier protein + Adenosine 3',5'-bisphosphate. CoA + Apo-[acyl-carrier protein] <=> Adenosine 3',5'-bisphosphate + Acyl-carrier protein (R01625, EC 2.7.8.-). Catalysed by 4'-phosphopantetheinyl transferase: pfaE (MORIYA_0562).
- Pyruvate => (S)-2-Acetolactate. (S)-2-Acetolactate + CO2 <=> 2 Pyruvate (R00226, EC 2.2.1.6). Catalysed by acetolactate synthase I/II/III large subunit: ilvI (MORIYA_2414), ilvG (MORIYA_2922); acetolactate synthase I/III small subunit: ilvH (MORIYA_2413); acetolactate synthase II small subunit: ilvM (MORIYA_2921).
- (S)-2-Acetolactate => (R)-2,3-Dihydroxy-3-methylbutanoate. (R)-2,3-Dihydroxy-3-methylbutanoate + NADP+ <=> (S)-2-Acetolactate + NADPH + H+ (R04439, EC 1.1.1.86). Catalysed by ketol-acid reductoisomerase: ilvC (MORIYA_2906).
- (R)-2,3-Dihydroxy-3-methylbutanoate => 3-Methyl-2-oxobutanoic acid. (R)-2,3-Dihydroxy-3-methylbutanoate <=> 3-Methyl-2-oxobutanoic acid + H2O (R04441, EC 4.2.1.9). Catalysed by dihydroxy-acid dehydratase: ilvD (MORIYA_2919).
- Pantetheine => Pantetheine 4'-phosphate. ATP + Pantetheine <=> ADP + Pantetheine 4'-phosphate (R02971, EC 2.7.1.33). Catalysed by type I pantothenate kinase: coaA.
- N-((R)-Pantothenoyl)-L-cysteine => (R)-4'-Phosphopantothenoyl-L-cysteine. ATP + N-((R)-Pantothenoyl)-L-cysteine <=> ADP + (R)-4'-Phosphopantothenoyl-L-cysteine (R04391, EC 2.7.1.33). Catalysed by type I pantothenate kinase: coaA.

Compounds on the reference map, across all species
CoA; Pyruvate; L-Aspartate; Adenosine 3',5'-bisphosphate; L-Cysteine; beta-Alanine; Uracil; 3-Methyl-2-oxobutanoic acid; L-Valine; Acyl-carrier protein; 5,6-Dihydrouracil; (R)-Pantoate; Spermine; Pantetheine; Pantothenate; Dephospho-CoA; 2-Dehydropantoate; (R)-4-Dehydropantoate; (R)-3,3-Dimethylmalate; Pantetheine 4'-phosphate; 3-Ureidopropionate; D-4'-Phosphopantothenate; Apo-[acyl-carrier protein]; N-((R)-Pantothenoyl)-L-cysteine; (R)-2,3-Dihydroxy-3-methylbutanoate; (R)-4'-Phosphopantothenoyl-L-cysteine; 3-Aminopropanal; Pantothenol; (S)-2-Acetolactate; (R)-4-Phosphopantoate

Modules complete in this genome
- Valine/isoleucine biosynthesis, pyruvate => valine / 2-oxobutanoate => isoleucine (M00019)
- Pantothenate biosynthesis, valine/L-aspartate => pantothenate (M00119)
- Coenzyme A biosynthesis, pantothenate => CoA (M00120)

Related pathways
- Glycolysis / Gluconeogenesis; Pyrimidine metabolism; Alanine, aspartate and glutamate metabolism; Cysteine and methionine metabolism; Arginine and proline metabolism; beta-Alanine metabolism; Propanoate metabolism
